Organism: Cardamine hirsuta
Source: MapMan bin assignment (PLAZA 5.0)

Genes assigned to this bin (2):
- CARHR137560
- CARHR258740

MapMan bin: Enzyme classification > EC_1 oxidoreductases > EC_1.4 oxidoreductase acting on CH-NH2 group of donor
Identifier: 50.1.4
Parent bin: Enzyme classification > EC_1 oxidoreductases
